Pathway: Selenocompound metabolism - Rhipicephalus microplus (southern cattle tick)
KEGG pathway rmp00450
Organism: Rhipicephalus microplus (southern cattle tick) (Eukaryotes > Animals > other Arthropods > Chelicerates)
Derived from the reference map by orthology, which does not show that the pathway is active here.
Class: Metabolism > Metabolism of other amino acids

## Reactions
- L-Selenocysteine => L-Alanine + Hydrogen selenide. L-Selenocysteine + Reduced acceptor <=> Hydrogen selenide + L-Alanine + Acceptor (R03599, EC 4.4.1.16). Catalysed by selenocysteine lyase: 119183856.
- Hydrogen selenide => Selenophosphoric acid. ATP + Hydrogen selenide + H2O <=> AMP + Selenophosphoric acid + Orthophosphate (R03595, EC 2.7.9.3). Catalysed by selenide, water dikinase: 119180596, 119163536.
- O-Phosphoseryl-tRNA(Sec) + Selenophosphoric acid => L-Selenocysteinyl-tRNA(Sec). O-Phosphoseryl-tRNA(Sec) + Selenophosphoric acid + H2O <=> L-Selenocysteinyl-tRNA(Sec) + 2 Orthophosphate (R08224, EC 2.9.1.2). Catalysed by O-phospho-L-seryl-tRNASec:L-selenocysteinyl-tRNA synthase: SecS (119167145).
- Se-Methyl-L-selenocysteine => Methaneselenol. Se-Methyl-L-selenocysteine + H2O <=> Pyruvate + Ammonia + Methaneselenol (R09366, EC 4.4.1.1, 4.4.1.13). Catalysed by kynurenine---oxoglutarate transaminase / cysteine-S-conjugate beta-lyase / glutamine---phenylpyruvate transaminase: Kyat (119161358), 119162419; cystathionine gamma-lyase: Cth (119180701).
- Se-Methyl-L-selenocysteine => Methylselenopyruvate. Se-Methyl-L-selenocysteine + 4-Methylthio-2-oxobutanoic acid <=> Methylselenopyruvate + L-Methionine (R09373, EC 2.6.1.-). Catalysed by kynurenine---oxoglutarate transaminase / cysteine-S-conjugate beta-lyase / glutamine---phenylpyruvate transaminase: Kyat, 119162419.
- L-Selenocystathionine => Selenohomocysteine. L-Selenocystathionine + H2O <=> Selenohomocysteine + Ammonia + Pyruvate (R04941, EC 4.4.1.13). Catalysed by kynurenine---oxoglutarate transaminase / cysteine-S-conjugate beta-lyase / glutamine---phenylpyruvate transaminase: Kyat, 119162419.
- Selenohomocysteine => L-Selenomethionine. Selenohomocysteine + 5-Methyltetrahydropteroyltri-L-glutamate <=> L-Selenomethionine + Tetrahydropteroyltri-L-glutamate (R09365, EC 2.1.1.13). Catalysed by 5-methyltetrahydrofolate--homocysteine methyltransferase: 119168264.
- L-Selenomethionine => Methaneselenol. L-Selenomethionine + H2O <=> Methaneselenol + Ammonia + 2-Oxobutanoate (R04770, EC 4.4.1.1). Catalysed by cystathionine gamma-lyase: Cth.
- L-Selenomethionine => Selenomethionyl-tRNA(Met). ATP + L-Selenomethionine + tRNA(Met) <=> AMP + Diphosphate + Selenomethionyl-tRNA(Met) (R04773, EC 6.1.1.10). Catalysed by methionyl-tRNA synthetase: MetRS (119172199), MetRS-m (119178729).
- Selenite => Hydrogen selenide. Hydrogen selenide + 3 NADP+ + 3 H2O <=> Selenite + 3 NADPH + 5 H+ (R03596, EC 1.8.1.9). Catalysed by thioredoxin reductase (NADPH): 119181616, 119174906.
- L-Seryl-tRNA(Sec) => O-Phosphoseryl-tRNA(Sec). L-Seryl-tRNA(Sec) + ATP <=> O-Phosphoseryl-tRNA(Sec) + ADP (R08223, EC 2.7.1.164). Catalysed by O-phosphoseryl-tRNA(Sec) kinase: 119175959.
- Methylselenic acid => Methaneselenol. 2 NADPH + 2 H+ + Methylselenic acid <=> 2 NADP+ + 2 H2O + Methaneselenol (R09372, EC 1.8.1.9). Catalysed by thioredoxin reductase (NADPH): 119181616, 119174906.
